EMBL GEMs Bacillus manliponensis JCM 15802: Amino Acid Metabolism
Organism: Bacillus manliponensis JCM 15802
4 reactions and 4 genes.
The model file names no subsystems; reactions are grouped by the subsystem or pathway that their identifiers have in BiGG, VMH, KEGG or MetaCyc, so a group may be only a fragment of its pathway.

1. L-alanine dehydrogenase, EC 1.4.1.1
   L-Alanine + H2O + NAD+ => H+ + NADH + Ammonium + Pyruvate  (cytosol)
   Genes: WP_034639669.1

2. Glutamate synthase (Ferredoxin)
   2-Oxoglutarate + L-Glutamine + 2 H+ + Ferredoxin (reduced form 4:2) => 2 L-Glutamate + Ferredoxin (oxidized form 4:2)  (cytosol)
   Genes: WP_034639196.1

3. Ornithine transacetylase, EC 2.3.1.35
   N2-Acetyl-L-ornithine + L-Glutamate <=> N-Acetyl-L-glutamate + Ornithine  (cytosol)
   Genes: WP_034636084.1 or WP_034641819.1

4. Pyridoxal-5-phosphate synthase
   Glyceraldehyde 3-phosphate + L-Glutamine + Alpha-D-Ribose 5-phosphate => L-Glutamate + H+ + 3 H2O + Phosphate + Pyridoxal 5'-phosphate  (cytosol)

Genes: WP_034639669.1, WP_034639196.1, WP_034636084.1, WP_034641819.1